Organism: Paracoccus alkenifer. Proteins placed by automatic annotation (unreviewed entries).

Other members. Genes: SAMN04488075_0341 (A0A1H6JME6)

Pathway: urate degradation (purine metabolism) in Paracoccus alkenifer.
